Organism: Homo sapiens
Evidence: text mining, prediction, high-throughput screens or automatic expansion of pathway diagrams; not curated as such by hand

Text-mined or predicted regulation:
- Transcription factors without a cited paper, each regulates transcription of [this gene product]: CTCF, EGR1, ETS1, GATA2, TFAP2C [PAZAR, DoRothEA confidence D]

Target: NME9
Identifier: Q86XW9
Protein name: Thioredoxin domain-containing protein 6